Tricarboxylic acid cycle in Tistlia consotensis USBA 355

Class: Carbohydrate metabolism. Proteins placed by automatic annotation (unreviewed entries).

Sub-pathway: isocitrate from oxaloacetate
Step 1 of 2: citrate synthase (unknown stereospecificity) (EC 2.3.3.16); citrate (Si)-synthase (EC 2.3.3.1). Genes: SAMN05428998_12935 (A0A1Y6CK27)
  oxaloacetate + acetyl-CoA + H2O = citrate + CoA + H(+) [RHEA:16845]
Step 2 of 2: aconitate hydratase (EC 4.2.1.3); 2-methylisocitrate dehydratase (EC 4.2.1.99). Genes: SAMN05428998_10526 (A0A1Y6BHN1)
  citrate = D-threo-isocitrate [RHEA:10336]
  (2S,3R)-3-hydroxybutane-1,2,3-tricarboxylate = 2-methyl-cis-aconitate + H2O [RHEA:17941]

Sub-pathway: succinate from succinyl-CoA (ligase route)
Step 1 of 1: succinate--CoA ligase (ADP-forming) (EC 6.2.1.5); succinate--CoA ligase (GDP-forming) (EC 6.2.1.4). Genes: sucD (SAMN05428998_10439, A0A1Y6BJS8)
  succinate + ATP + CoA = succinyl-CoA + ADP + phosphate [RHEA:17661]
  GTP + succinate + CoA = succinyl-CoA + GDP + phosphate [RHEA:22120]
Step 1 of 1: succinate--CoA ligase (ADP-forming) (EC 6.2.1.5); succinate--CoA ligase (GDP-forming) (EC 6.2.1.4); malate--CoA ligase (EC 6.2.1.9). Genes: sucC (SAMN05428998_10440, A0A1Y6BEG9)
  succinate + ATP + CoA = succinyl-CoA + ADP + phosphate [RHEA:17661]
  GTP + succinate + CoA = succinyl-CoA + GDP + phosphate [RHEA:22120]
  (S)-malate + ATP + CoA = (S)-malyl-CoA + ADP + phosphate [RHEA:26193]

Sub-pathway: fumarate from succinate (eukaryal route)
Step 1 of 1: succinate dehydrogenase (EC 1.3.5.1). Genes: SAMN05428998_103122 (A0A1Y6BC63), SAMN05428998_13366 (A0A1Y6CLV9), SAMN05428998_13367 (A0A1Y6CMF8)
  a quinone + succinate = fumarate + a quinol [RHEA:40523]

Sub-pathway: (S)-malate from fumarate
Step 1 of 1: fumarate hydratase (EC 4.2.1.2). Genes: fumC (SAMN05428998_101148, A0A1Y6B319)
  (S)-malate = fumarate + H2O [RHEA:12460]

Not placed at a step:
Other members. Genes: SAMN05428998_10623 (A0A1Y6BKB0), SAMN05428998_10622 (A0A1Y6BKD3), SAMN05428998_107147 (A0A1Y6BQF8), SAMN05428998_13368 (A0A1Y6CL82)
